Exchange and demand reactions in Salinimonas chungwhensis DSM 16280
Subsystem of EMBL GEMs Salinimonas chungwhensis DSM 16280, a genome-scale metabolic model of Salinimonas chungwhensis DSM 16280. It holds 159 reactions.

Boundary reactions, extracellular space, both ways: (S)-Propane-1,2-diol; D-Glucose; H2O; H+; Bicarbonate; 2-Phosphoglycolate; L-Leucine; 4-Hydroxybenzaldehyde; L-Alanine; Chloride; 5-Dehydro-D-gluconate; L-Arabinose; Acetoacetate; Acetaldehyde; Acetate; Choline; Phosphate; Adenosine; Ammonium; Adenine; Agmatine; L-Malate; D-Alanyl-D-alanine; L-Asparagine; D-Alanine; L-Glutamine; Glycine; Cys-Gly; Maltose; Amylose (n=300 repeat units, alpha-1,4-glc); D Arabinose; Fe3+; L-Lysine; L-Aspartate; Arsenite; Arsenate; Potassium; L-Proline; Cellobiose; Methanol; Butyrate (n-C4:0); Benzoate; Calcium; Magnesium; Mn2+; Co2+; Zinc; Succinate; Formate; Cold adapted KDO(2)-lipid (A); CO2; Core oligosaccharide lipid A; Cu2+; O2; L-Cystathionine; L-Glutamate; Cytidine; Deoxyadenosine; Decanoate (n-C10:0); Deoxycytidine; Dodecanoate (n-C12:0); Dihydroxyacetone; D-Lactate; Deoxyribose; D-Serine; Deoxyuridine; 1-deoxy-D-xylulose; D-Galacturonate; Hexadecanoate (n-C16:0); Hexadecenoate (n-C16:1); Octadecanoate (n-C18:0); Octadecenoate (n-C18:1); Tetradecanoate (n-C14:0); Ethanol; H2; Fe2+; Enterochelin; Fe-enterobactin; D-Fructose; Fumarate; Sn-Glycero-3-phosphocholine; Sn-Glycero-3-phosphoethanolamine; Glycerophosphoglycerol; Sn-Glycero-3-phospho-1-inositol; D-Galactose; Reduced glutathione; D-Gluconate; D-Glucuronate; Beta-1,3/1,4-glucan (Barley, n=6, Glc beta1->3,4 Glc); Beta-1,3/1,4-glucan (Barley, n=4, Glc beta1->3,4 Glc); Glycerol 3-phosphate; D-Glyceraldehyde; Glycine betaine; Glycolate; Glycogen (n=1500 repeat units) (glc alpha 1,4/6 glc); Glycerol; Guanine; Hydrogen sulfide; 4-Hydroxyphenylacetate; Hypoxanthine; Hexanoate (n-C6:0); Taurine; Indole 3 acetaldehyde; L-Isoleucine; Myo-Inositol; KDO(2)-lipid IV(A); Alpha L Arabinan; Lactose; KDO(2)-lipid (A); L-Lactate; Laminaribiose; Laminarin (n=30 repeat units, beta -1,3 glc); Maltoheptaose; D-Mannose 1-phosphate; Molybdate; Undecaprenyl diphosphate; NMN; Nitrite; N Ribosylnicotinamide C11H15N2O5; Nitrate; Uridine; Octanoate (n-C8:0); Phenylacetic acid; Propionate (n-C3:0); Phenylpropanoate; L-Prolinylglycine; Pyruvate; Sulfate; L-Valine; Raffinose; Ribitol; Spermidine; Urea; Salmochelin-S4; D-Sorbitol; Sulfite; Sulfur; Sucrose; Thymidine; Toluene; Trehalose; Thiosulfate; Tetradecenoate (n-C14:1); Undecaprenyl phosphate; Xanthine; Xylan (12 backbone units, 3 glcur side chain); Xylan (4 backbone units, 1 glcur side chain); Xylan (8 backbone units, 2 glcur side chain); Xylotriose; Xylobiose.
Boundary reactions, extracellular space, both ways: L-Xylulose.
Boundary reactions, cytosol, leaves the system: 2-Octaprenyl-6-hydroxyphenol; P-Cresol; 4-Hydroxy-benzyl alcohol; 5'-deoxyribose; Bis-molybdopterin guanine dinucleotide; Heme O; Lipoate (protein bound); Siroheme.